Organism: Anthoceros agrestis
Source: MapMan bin assignment (PLAZA 5.0)

Genes assigned to this bin (2):
- AagrBONN_evm.TU.Sc2ySwM_228.5694
- AagrBONN_evm.TU.Sc2ySwM_228.4165

MapMan bin: Protein homeostasis > ubiquitin-proteasome system > membrane-associated protein degradation > CDC48-NPL4-UFD1 chaperone complex > component UFD1
Identifier: 19.2.4.1.2
Parent bin: Protein homeostasis > ubiquitin-proteasome system > membrane-associated protein degradation > CDC48-NPL4-UFD1 chaperone complex
